EMBL GEMs Pseudophaeobacter leonis 306: Fatty Acid Metabolism
Organism: Pseudophaeobacter leonis 306
4 reactions.
The model file names no subsystems; reactions are grouped by the subsystem or pathway that their identifiers have in BiGG, VMH, KEGG or MetaCyc, so a group may be only a fragment of its pathway.

- ATP + 7 Coenzyme A + 6 Flavin adenine dinucleotide oxidized + 6 H2O + 6 Nicotinamide adenine dinucleotide + Tetradecanoate (n-C14:0) -> 7 Acetyl-CoA + AMP + 6 Flavin adenine dinucleotide reduced + 6 H+ + 6 Nicotinamide adenine dinucleotide - reduced + Diphosphate in the cytosol. Fatty acid oxidation (tetradecanoate), no gene assigned.
- ATP + 8 Coenzyme A + 7 Flavin adenine dinucleotide oxidized + 7 H2O + Hexadecanoate (n-C16:0) + 7 Nicotinamide adenine dinucleotide -> 8 Acetyl-CoA + AMP + 7 Flavin adenine dinucleotide reduced + 7 H+ + 7 Nicotinamide adenine dinucleotide - reduced + Diphosphate in the cytosol. Fatty acid oxidation (n-C16:0), no gene assigned.
- ATP + 9 Coenzyme A + 8 Flavin adenine dinucleotide oxidized + 8 H2O + 8 Nicotinamide adenine dinucleotide + Octadecanoate (n-C18:0) -> 9 Acetyl-CoA + AMP + 8 Flavin adenine dinucleotide reduced + 8 H+ + 8 Nicotinamide adenine dinucleotide - reduced + Diphosphate in the cytosol. Fatty acid oxidation (octadecanoate), no gene assigned.
- 3 H+ + Malonyl-CoA + 2 Nicotinamide adenine dinucleotide phosphate - reduced + Octadecanoate (n-C18:0) -> CO2 + Coenzyme A + H2O + 2 Nicotinamide adenine dinucleotide phosphate + Arachidic acid in the cytosol. FAS200, no gene assigned.